S phase

Organism: Nymphaea colorata
Source: Plant Reactome R-NCO-9675781; GO: mitotic S phase (GO:0000084)

Inferred computationally, by protein orthology, from the curated rice pathway; names of forms and residue numbers follow that pathway's proteins.

Part of: Mitosis
Contains the pathways:
- Synthesis of DNA

Genes (sub-pathways included) (29): NC10G0065980, NC12G0186100, NC12G0188280, NC13G0028270, NC13G0059170, NC1G0065240, NC1G0129450, NC1G0148270, NC1G0148520, NC1G0157830, NC1G0180020, NC2G0000420, NC2G0055340, NC3G0141700, NC3G0141800, NC3G0231770, NC4G0021100, NC4G0153740, NC5G0048670, NC5G0050280, NC5G0160700, NC5G0161210, NC5G0161730, NC5G0161750, NC5G0251650, NC8G0214630, NC9G0114400, NC9G0173460, NC9G0273590